Organism: Ceratophyllum demersum
Source: MapMan bin assignment (PLAZA 5.0)

COP9 signalosome complex (16):
CDE05G2724, CDE04G0635, CDE09G0552, CDE05G0654, CDE02G4403, CDE02G4363, CDE11G1114, CDE04G3237, CDE07G0877, CDE04G2865, CDE12G0792, CDE04G2650, CDE02G2895, CDE04G0576, CDE01G0241, CDE02G2312

Deneddylase activities (4):
CDE12G0799 CDE11G0530 CDE01G0780 CDE04G2448

MapMan bin: Protein homeostasis > ubiquitin-proteasome system > ubiquitin-fold protein deconjugation > RUB deconjugation
Identifier: 19.2.3.3
Parent bin: Protein homeostasis > ubiquitin-proteasome system > ubiquitin-fold protein deconjugation
Child terms with annotated genes: Protein homeostasis > ubiquitin-proteasome system > ubiquitin-fold protein deconjugation > RUB deconjugation > COP9 signalosome complex (16); Protein homeostasis > ubiquitin-proteasome system > ubiquitin-fold protein deconjugation > RUB deconjugation > deneddylase activities (4)
